# Base excision repair - Janthinobacterium agaricidamnosum
KEGG pathway jag03410
Organism: Janthinobacterium agaricidamnosum (Prokaryotes > Bacteria > Betaproteobacteria > Janthinobacterium)
Genes are placed on KEGG's reference pathway by orthology. The organism may not use every step.
Class: Genetic Information Processing > Replication and repair

Genes:
  nth (GJA_4364): endonuclease III [K10773; EC 3.2.2.-, 4.2.99.18]
  ung (GJA_3379): uracil DNA glycosylase [K03648; EC 3.2.2.27]
  ung (GJA_5456): uracil-DNA glycosylase [K03648; EC 3.2.2.27]
  mutY (GJA_4894): A/G-specific adenine glycosylase [K03575; EC 3.2.2.31]
  GJA_621: DNA-3-methyladenine glycosylase family protein [K03652; EC 3.2.2.21]
  mutM (GJA_4892): formamidopyrimidine-DNA glycosylase [K10563; EC 3.2.2.23, 4.2.99.18]
  alkA (GJA_1172): DNA-3-methyladenine glycosidase II [K01247; EC 3.2.2.21]
  GJA_3107: hhH-GPD superbase excision DNA repair family protein [K01247; EC 3.2.2.21]
  GJA_4801: methyladenine glycosylase family protein [K01246; EC 3.2.2.20]
  mug (GJA_152): G/U mismatch-specific DNA glycosylase [K03649; EC 3.2.2.28]
  GJA_3266: uracil-DNA glycosylase, 4 family protein [K21929; EC 3.2.2.27]
  xth (GJA_3946): exodeoxyribonuclease III [K01142; EC 3.1.11.2]
  xth (GJA_4667): exodeoxyribonuclease III [K01142; EC 3.1.11.2]
  polA (GJA_4565): DNA polymerase I family protein [K02335; EC 2.7.7.7]
  recJ (GJA_2181): single-stranded-DNA-specific exonuclease RecJ [K07462; EC 3.1.-.-]
  ligA (GJA_2813): DNA ligase, NAD-dependent [K01972; EC 6.5.1.2]
